Pathway: Chagas disease - Globicephala melas (long-finned pilot whale)
KEGG pathway gmf05142
Organism: Globicephala melas (long-finned pilot whale) (Eukaryotes > Animals > Mammals > Artiodactyla)
The steps and any description are KEGG's general ones. This genome's genes are matched to them by orthology.
Class: Human Diseases > Infectious disease: parasitic

Interactions and regulation (reference wiring, genes placed by orthology)
  TLR4 indirectly activates TICAM1.
  TICAM1 indirectly induces expression of IFNB1, CCL5 and CCL2.
  IFNG activates IFNGR1/IFNGR2.
  IFNGR1/IFNGR2 indirectly activates NOS2.
  TNF activates TNFRSF1A.
  TNFRSF1A indirectly activates NOS2.
  The complex of TLR6 + TLR2 activates MYD88.
  MYD88 activates IRAK1/IRAK4.
  MYD88 indirectly activates NOS2.
  IRAK1/IRAK4 activates TRAF6.
  TRAF6 indirectly activates MAP2K4 and IKBKG/CHUK/IKBKB.
  TRAF6 indirectly activates MAPK1/MAPK3 and MAPK11 group (MAPK11, MAPK12, MAPK13, MAPK14) by phosphorylation.
  MAP2K4 activates MAPK9/MAPK10/MAPK8 by phosphorylation.
  MAPK9/MAPK10/MAPK8 activates FOS/JUN by phosphorylation.
  FOS/JUN induces expression of IFNB1, CCL5, CCL2, TNF, IL12A/IL12B, IL6, CXCL8 and 115866396 [CCL3]/115866398 [CCL3].
  MAPK11 group activates FOS/JUN.
  MAPK11 group indirectly activates PPP2R1B group (PPP2R1B, PPP2R1A, PPP2R2D, PPP2R2B, PPP2R2C, PPP2R2A, PPP2CB, PPP2CA).
  PPP2R1B group inhibits IRAK1/IRAK4 by dephosphorylation.
  MAPK1/MAPK3 activates FOS/JUN.
  IKBKG/CHUK/IKBKB phosphorylates NFKBIA.
  NFKBIA dissociates from NFKB1/RELA.
  NFKB1/RELA activates PPP2R1B group.
  NFKB1/RELA induces expression of IL1B.
  115858941 [TLR9] activates MYD88.
  BDKRB2 activates GNAQ/GNA11.
  GNAQ/GNA11 indirectly activates PLCB3 group (PLCB3, PLCB2, PLCB4, PLCB1).
  IL10 indirectly inhibits NOS2.
  TGFB1/TGFB2/TGFB3 indirectly inhibits NOS2.
  GNAI1 group (GNAI1, GNAI2, GNAI3, GNAO1) indirectly activates PLCB3 group.
  GNAS/GNAL/138842343 [GNAS] indirectly activates ADCY1.
  PIK3R1 group (PIK3R1, PIK3R3, PIK3R2, PIK3CA, PIK3CB, PIK3CD) activates AKT3/AKT2/AKT1 via Phosphatidylinositol-3,4,5-trisphosphate.
  FASLG activates FAS.
  FAS activates FADD.
  FADD activates CASP8.
  FADD binds CFLAR.
  CFLAR inhibits CASP8.
  TNFRSF1A indirectly activates FADD.
  The complex of TGFBR1 + TGFBR2 activates SMAD2 by phosphorylation.
  SMAD2 induces expression of SERPINE1.
  FAS indirectly activates CASP8.
  CASP8 indirectly activates NFKBIA.
  NFKB1/RELA induces expression of IL2.
  CD3D/CD3G/CD247 indirectly activates CASP8.

Genes
  PIK3CA (115856680): (RefSeq) phosphatidylinositol 4,5-bisphosphate 3-kinase catalytic subunit alpha isoform [K00922; EC 2.7.1.153]
  PIK3CB (115862047): (RefSeq) phosphatidylinositol 4,5-bisphosphate 3-kinase catalytic subunit beta isoform isoform X1 [K00922; EC 2.7.1.153]
  PIK3CD (115864996): (RefSeq) phosphatidylinositol 4,5-bisphosphate 3-kinase catalytic subunit delta isoform isoform X1 [K00922; EC 2.7.1.153]
  FADD (115840406): FAS-associated death domain protein [K02373]
  NFKB1 (115846416): nuclear factor NF-kappa-B p105 subunit [K02580]
  PIK3R1 (115846155): (RefSeq) phosphatidylinositol 3-kinase regulatory subunit alpha isoform X1 [K02649]
  PIK3R3 (115860360): (RefSeq) phosphatidylinositol 3-kinase regulatory subunit gamma isoform X1 [K02649]
  PIK3R2 (115865378): (RefSeq) phosphatidylinositol 3-kinase regulatory subunit beta isoform X1 [K02649]
  TNF (115849411): (RefSeq) tumor necrosis factor [K03156]
  TNFRSF1A (115841052): tumor necrosis factor receptor superfamily member 1A [K03158]
  TRAF6 (115857534): (RefSeq) TNF receptor-associated factor 6 isoform X1 [K03175; EC 2.3.2.27]
  PPP2R1B (115842119): serine/threonine-protein phosphatase 2A regulatory subunit A [K03456]
  PPP2R1A (115847698): serine/threonine-protein phosphatase 2A regulatory subunit A [K03456]
  BDKRB2 (115867267): bradykinin receptor B2 [K03916]
  SERPINE1 (115861356): (RefSeq) plasminogen activator inhibitor 1 [K03982]
  C3 (115865106): (RefSeq) complement C3 [K03990]
  PPP2R2D (115839858): serine/threonine-protein phosphatase 2A regulatory subunit B [K04354]
  PPP2R2B (115844207): serine/threonine-protein phosphatase 2A regulatory subunit B [K04354]
  PPP2R2C (115846421): serine/threonine-protein phosphatase 2A regulatory subunit B [K04354]
  PPP2R2A (115864915): serine/threonine-protein phosphatase 2A regulatory subunit B [K04354]
  MAPK1 (115841907): mitogen-activated protein kinase 1/3 [K04371; EC 2.7.11.24]
  MAPK3 (115861165): mitogen-activated protein kinase 1/3 [K04371; EC 2.7.11.24]
  FOS (115839720): (RefSeq) protein c-Fos [K04379]
  PPP2CB (115840112): (RefSeq) serine/threonine-protein phosphatase 2A catalytic subunit beta isoform [K04382; EC 3.1.3.16]
  PPP2CA (138842623): (RefSeq) serine/threonine-protein phosphatase 2A catalytic subunit alpha isoform [K04382; EC 3.1.3.16]
  TGFBR2 (115838844): TGF-beta receptor type-2 [K04388; EC 2.7.11.30]
  FASLG (115863129): tumor necrosis factor ligand superfamily member 6 [K04389]
  FAS (115857754): tumor necrosis factor receptor superfamily member 6 [K04390]
  CASP8 (115852188): caspase 8 [K04398; EC 3.4.22.61]
  MAP2K4 (115855808): mitogen-activated protein kinase kinase 4 [K04430; EC 2.7.12.2]
  MAPK9 (115846189): mitogen-activated protein kinase 8/9/10 (c-Jun N-terminal kinase) [K04440; EC 2.7.11.24]
  MAPK10 (115847309): mitogen-activated protein kinase 8/9/10 (c-Jun N-terminal kinase) [K04440; EC 2.7.11.24]
  MAPK8 (115847633): mitogen-activated protein kinase 8/9/10 (c-Jun N-terminal kinase) [K04440; EC 2.7.11.24]
  MAPK11 (115852631): p38 MAP kinase [K04441; EC 2.7.11.24]
  MAPK12 (115852632): p38 MAP kinase [K04441; EC 2.7.11.24]
  MAPK13 (115860778): p38 MAP kinase [K04441; EC 2.7.11.24]
  MAPK14 (115860779): p38 MAP kinase [K04441; EC 2.7.11.24]
  JUN (115860470): transcription factor AP-1 [K04448]
  AKT3 (115859512): RAC serine/threonine-protein kinase [K04456; EC 2.7.11.1]
  AKT2 (115862431): RAC serine/threonine-protein kinase [K04456; EC 2.7.11.1]
  AKT1 (115867161): RAC serine/threonine-protein kinase [K04456; EC 2.7.11.1]
  CHUK (115857890): inhibitor of nuclear factor kappa-B kinase subunit alpha [K04467; EC 2.7.11.10]
  SMAD2 (115859231): mothers against decapentaplegic homolog 2 [K04500]
  IL1B (115842455): (RefSeq) interleukin-1 beta [K04519]
  GNAO1 (115847844): guanine nucleotide-binding protein G(o) subunit alpha [K04534]
  GNAI1 (115840856): guanine nucleotide-binding protein G(i) subunit alpha [K04630]
  GNAI2 (115858889): guanine nucleotide-binding protein G(i) subunit alpha [K04630]
  GNAI3 (115859697): guanine nucleotide-binding protein G(i) subunit alpha [K04630]
  GNAS (115844532): guanine nucleotide-binding protein G(s) subunit alpha [K04632]
  138842343: guanine nucleotide-binding protein G(s) subunit alpha [K04632]
  GNAL (115842024): guanine nucleotide-binding protein G(olf) subunit alpha [K04633]
  GNAQ (115863786): guanine nucleotide-binding protein G(q) subunit alpha [K04634]
  GNA11 (115846684): guanine nucleotide-binding protein subunit alpha-11 [K04635]
  TGFBR1 (115838688): TGF-beta receptor type-1 [K04674; EC 2.7.11.30]
  IFNG (115858733): (RefSeq) interferon gamma [K04687]
  CFLAR (115852215): CASP8 and FADD-like apoptosis regulator [K04724]
  MYD88 (115838903): myeloid differentiation primary response protein MyD88 [K04729]
  IRAK1 (115849301): interleukin-1 receptor-associated kinase 1 [K04730; EC 2.7.11.1]
  IRAK4 (115841424): interleukin-1 receptor-associated kinase 4 [K04733; EC 2.7.11.1]
  NFKBIA (115852219): (RefSeq) NF-kappa-B inhibitor alpha [K04734]
  RELA (115840531): transcription factor p65 [K04735]
  IFNGR1 (115851403): interferon gamma receptor 1 [K05132]
  IFNGR2 (115865779): interferon gamma receptor 2 [K05133]
  IL6 (115853602): interleukin 6 [K05405]
  IL12A (115844883): (RefSeq) interleukin-12 subunit alpha [K05406]
  115866396: C-C motif chemokine 3-like [K05408]
  115866398: C-C motif chemokine 3-like [K05408]
  IFNB1 (115844022): interferon beta [K05415]
  IL12B (115844291): (RefSeq) interleukin-12 subunit beta [K05425]
  IL2 (115857330): (RefSeq) interleukin-2 [K05429]
  IL10 (115861770): (RefSeq) interleukin-10 [K05443]
  TICAM1 (115865059): toll-like receptor adapter molecule 1 [K05842]
  PLCB3 (115840589): (RefSeq) 1-phosphatidylinositol 4,5-bisphosphate phosphodiesterase beta-3 [K05858; EC 3.1.4.11]
  PLCB2 (115845249): (RefSeq) 1-phosphatidylinositol 4,5-bisphosphate phosphodiesterase beta-2 isoform X1 [K05858; EC 3.1.4.11]
  PLCB4 (115861605): (RefSeq) 1-phosphatidylinositol 4,5-bisphosphate phosphodiesterase beta-4 isoform X1 [K05858; EC 3.1.4.11]
  PLCB1 (115861608): (RefSeq) 1-phosphatidylinositol 4,5-bisphosphate phosphodiesterase beta-1 isoform X1 [K05858; EC 3.1.4.11]
  CD3D (115842830): T-cell surface glycoprotein CD3 delta chain [K06450]
  CD3G (115842841): T-cell surface glycoprotein CD3 gamma chain [K06452]
  CD247 (115863095): CD3Z antigen, zeta polypeptide [K06453]
  IKBKB (115840814): inhibitor of nuclear factor kappa-B kinase subunit beta [K07209; EC 2.7.11.10]
  IKBKG (115850280): inhibitor of nuclear factor kappa-B kinase subunit gamma [K07210]
  ADCY1 (115860958): adenylate cyclase 1 [K08041; EC 4.6.1.1]
  CALR (115865280): calreticulin [K08057]
  CXCL8 (115864315): (RefSeq) interleukin-8 [K10030]
  TLR2 (115864496): (RefSeq) toll-like receptor 2 [K10159]
  TLR4 (115854536): (RefSeq) toll-like receptor 4 isoform X1 [K10160]
  115858941: toll-like receptor 9 [K10161]
  TLR6 (115865943): (RefSeq) toll-like receptor 6 [K10169]
  CCL5 (115866400): (RefSeq) C-C motif chemokine 5 [K12499]
  NOS2 (115855718): nitric-oxide synthase, inducible [K13241; EC 1.14.13.39]
  TGFB1 (115862401): (RefSeq) transforming growth factor beta-1 proprotein isoform X1 [K13375]
  TGFB2 (115859415): (RefSeq) transforming growth factor beta-2 proprotein isoform X1 [K13376]
  TGFB3 (115839726): transforming growth factor beta-3 [K13377]
  CCL2 (115856113): (RefSeq) C-C motif chemokine 2 [K14624]
